# Sulfur relay system - Virgibacillus natechei
KEGG pathway vnt04122
Organism: Virgibacillus natechei (Prokaryotes > Bacteria > Bacilli > Virgibacillus)
Projected from a reference pathway through KEGG orthologs, so not all of it need apply to this organism.
Only part of this genome's gene assignments is listed here.
Class: Genetic Information Processing > Folding, sorting and degradation

Genes:
mnmA (OLD84_11370): tRNA-uridine 2-sulfurtransferase [K00566; EC 2.8.1.13]
OLD84_03395: sulfurtransferase [K01011; EC 2.8.1.1, 2.8.1.2]
thiI (OLD84_12125): tRNA uracil 4-sulfurtransferase [K03151; EC 2.8.1.4]
moaD (OLD84_02430): sulfur-carrier protein [K03636]
moaC (OLD84_02480): cyclic pyranopterin monophosphate synthase [K03637; EC 4.6.1.17]
moaA (OLD84_02410): GTP 3',8-cyclase [K03639; EC 4.1.99.22]
